Tetrahydrofolate interconversion in Cellulophaga fucicola

Class: One-carbon metabolism. Proteins placed by automatic annotation (unreviewed entries).

Member: glycine hydroxymethyltransferase (EC 2.1.2.1). Genes: glyA (SAMN05660313_00281, A0A1K1M2N2)
  (6R)-5,10-methylene-5,6,7,8-tetrahydrofolate + glycine + H2O = (6S)-5,6,7,8-tetrahydrofolate + L-serine [RHEA:15481]
Member: methylenetetrahydrofolate reductase (NADH) (EC 1.5.1.54); methylenetetrahydrofolate reductase [NAD(P)H] (EC 1.5.1.20). Genes: SAMN05660313_01710 (A0A1K1P9M2)
  (6S)-5-methyl-5,6,7,8-tetrahydrofolate + NAD(+) = (6R)-5,10-methylene-5,6,7,8-tetrahydrofolate + NADH + H(+) [RHEA:19821]
Member: methenyltetrahydrofolate cyclohydrolase (EC 3.5.4.9); methylenetetrahydrofolate dehydrogenase (NADP(+)) (EC 1.5.1.5). Genes: folD (SAMN05660313_01490, A0A1K1P2H6)
  (6R)-5,10-methenyltetrahydrofolate + H2O = (6R)-10-formyltetrahydrofolate + H(+) [RHEA:23700]
  (6R)-5,10-methylene-5,6,7,8-tetrahydrofolate + NADP(+) = (6R)-5,10-methenyltetrahydrofolate + NADPH [RHEA:22812]
